Protein homeostasis > ubiquitin-proteasome system > ubiquitin-fold protein deconjugation > ubiquitin deconjugation > UBP deubiquitinase activities > deubiquitinase (UBP24)
Oryza sativa ssp. japonica, MapMan bin assignment (PLAZA 5.0)

Identifier: 19.2.3.1.1.9
Parent bin: Protein homeostasis > ubiquitin-proteasome system > ubiquitin-fold protein deconjugation > ubiquitin deconjugation > UBP deubiquitinase activities

Genes assigned to this bin (1):
- LOC4344181 (ubiquitin carboxyl-terminal hydrolase 24)
